Organism: archaeon GW2011 AR15, genome GCA_000830295.1 (Other_Archaea); 22 of 26 orthologous groups of one pathway present.

- AlaS, Alanyl-tRNA synthetase (COG0013; EC 6.1.1.7): QT06_C0001G0141 (AJF60991.1, 839 aa), QT06_C0001G0363 (AJF61204.1, 393 aa)
  tRNA(Ala) + L-alanine + ATP = L-alanyl-tRNA(Ala) + AMP + diphosphate
- AsnS, Aspartyl/asparaginyl-tRNA synthetase (COG0017; EC 6.1.1.22): QT06_C0001G0794 (AJF61629.1, 429 aa)
  tRNA(Asn) + L-asparagine + ATP = L-asparaginyl-tRNA(Asn) + AMP + diphosphate + H(+)
- ArgS, Arginyl-tRNA synthetase (COG0018; EC 6.1.1.19): QT06_C0001G1203 (AJF62028.1, 562 aa)
  tRNA(Arg) + L-arginine + ATP = L-arginyl-tRNA(Arg) + AMP + diphosphate
- AspS, Aspartyl-tRNA synthetase (COG0173; EC 6.1.1.12): QT06_C0001G0370 (AJF61211.1, 599 aa)
  tRNA(Asp) + L-aspartate + ATP = L-aspartyl-tRNA(Asp) + AMP + diphosphate
- CysS, Cysteinyl-tRNA synthetase (COG0215; EC 6.1.1.16): QT06_C0001G0271 (AJF61115.1, 463 aa)
  tRNA(Cys) + L-cysteine + ATP = L-cysteinyl-tRNA(Cys) + AMP + diphosphate
- GatA, Asp-tRNAAsn/Glu-tRNAGln amidotransferase A subunit or related amidase (COG0154; EC 6.3.5.7): QT06_C0001G0366 (AJF61207.1, 456 aa)
  L-glutamyl-tRNA(Gln) + L-glutamine + ATP + H2O = L-glutaminyl-tRNA(Gln) + L-glutamate + ADP + phosphate + H(+)
- GatB, Asp-tRNAAsn/Glu-tRNAGln amidotransferase B subunit (COG0064): QT06_C0001G0364 (AJF61205.1, 461 aa)
- GatC, Asp-tRNAAsn/Glu-tRNAGln amidotransferase C subunit (COG0721): QT06_C0001G0367 (AJF61208.1, 94 aa)
- GRS1, Glycyl-tRNA synthetase (COG0423; EC 6.1.1.14): QT06_C0001G0387 (AJF61228.1, 494 aa)
  tRNA(Gly) + glycine + ATP = glycyl-tRNA(Gly) + AMP + diphosphate
- HisS, Histidyl-tRNA synthetase (COG0124; EC 6.1.1.21): QT06_C0001G0312 (AJF61155.1, 431 aa)
  tRNA(His) + L-histidine + ATP = L-histidyl-tRNA(His) + AMP + diphosphate + H(+)
- IleS, Isoleucyl-tRNA synthetase (COG0060; EC 6.1.1.5): QT06_C0001G1107 (AJF61934.1, 1045 aa)
  tRNA(Ile) + L-isoleucine + ATP = L-isoleucyl-tRNA(Ile) + AMP + diphosphate
- LeuS, Leucyl-tRNA synthetase (COG0495; EC 6.1.1.4): QT06_C0001G0408 (AJF61249.1, 941 aa)
  tRNA(Leu) + L-leucine + ATP = L-leucyl-tRNA(Leu) + AMP + diphosphate
- LysS, Lysyl-tRNA synthetase (class I) (COG1384; EC 6.1.1.6): QT06_C0001G0329 (AJF61171.1, 553 aa)
  tRNA(Lys) + L-lysine + ATP = L-lysyl-tRNA(Lys) + AMP + diphosphate
- MetG, Methionyl-tRNA synthetase (COG0143; EC 6.1.1.10): QT06_C0001G0031 (AJF60885.1, 698 aa)
  tRNA(Met) + L-methionine + ATP = L-methionyl-tRNA(Met) + AMP + diphosphate
- PheS, Phenylalanyl-tRNA synthetase alpha subunit (COG0016; EC 6.1.1.20): QT06_C0001G1340 (AJF62152.1, 510 aa)
  tRNA(Phe) + L-phenylalanine + ATP = L-phenylalanyl-tRNA(Phe) + AMP + diphosphate + H(+)
- PheT, Phenylalanyl-tRNA synthetase beta subunit (COG0072; EC 6.1.1.20): QT06_C0001G1341 (AJF62153.1, 551 aa)
  tRNA(Phe) + L-phenylalanine + ATP = L-phenylalanyl-tRNA(Phe) + AMP + diphosphate + H(+)
- ProS, Prolyl-tRNA synthetase (COG0442; EC 6.1.1.15): QT06_C0001G1333 (AJF62145.1, 485 aa)
  tRNA(Pro) + L-proline + ATP = L-prolyl-tRNA(Pro) + AMP + diphosphate
- SerS, Seryl-tRNA synthetase (COG0172; EC 6.1.1.11): QT06_C0001G1084 (AJF61911.1, 425 aa)
  (1) tRNA(Ser) + L-serine + ATP = L-seryl-tRNA(Ser) + AMP + diphosphate + H(+). (2) tRNA(Sec) + L-serine + ATP = L-seryl-tRNA(Sec) + AMP + diphosphate + H(+)
- TrpS, Tryptophanyl-tRNA synthetase (COG0180; EC 6.1.1.2): QT06_C0001G0430 (AJF61270.1, 376 aa)
  tRNA(Trp) + L-tryptophan + ATP = L-tryptophyl-tRNA(Trp) + AMP + diphosphate + H(+)
- TyrS, Tyrosyl-tRNA synthetase (COG0162; EC 6.1.1.1): QT06_C0001G0607 (AJF61447.1, 359 aa)
  tRNA(Tyr) + L-tyrosine + ATP = L-tyrosyl-tRNA(Tyr) + AMP + diphosphate + H(+)
- ThrS, Threonyl-tRNA synthetase (COG0441; EC 6.1.1.3): QT06_C0001G1253 (AJF62072.1, 648 aa)
  tRNA(Thr) + L-threonine + ATP = L-threonyl-tRNA(Thr) + AMP + diphosphate + H(+)
- ValS, Valyl-tRNA synthetase (COG0525; EC 6.1.1.9): QT06_C0001G0805 (AJF61640.1, 798 aa)
  tRNA(Val) + L-valine + ATP = L-valyl-tRNA(Val) + AMP + diphosphate
Not found in this genome: GlyS (COG0751), GlyQ (COG0752), LysU (COG1190), SepRS (COG2024)

Pathway or system: Aminoacyl-tRNA synthetases.
